A KEGG organism pathway
Organism: Melittangium boletus (Prokaryotes > Bacteria > Myxococcota > Melittangium)
Projected from a reference pathway through KEGG orthologs, so not all of it need apply to this organism.

[Reaction sequence 1]
(1) L-Aspartate => 4-Phospho-L-aspartate. ATP + L-Aspartate <=> ADP + 4-Phospho-L-aspartate (R00480, EC 2.7.2.4). Catalysed by aspartate kinase: MEBOL_006725, MEBOL_005896.
(2) 4-Phospho-L-aspartate => L-Aspartate 4-semialdehyde. L-Aspartate 4-semialdehyde + Orthophosphate + NADP+ <=> 4-Phospho-L-aspartate + NADPH + H+ (R02291, EC 1.2.1.11). Catalysed by aspartate-semialdehyde dehydrogenase: MEBOL_000757, MEBOL_000116.
(3) L-Aspartate 4-semialdehyde <=> L-Homoserine. L-Homoserine + NAD+ <=> L-Aspartate 4-semialdehyde + NADH + H+ (R01773, EC 1.1.1.3). Catalysed by homoserine dehydrogenase: MEBOL_006329. Alternatively: L-Homoserine + NADP+ <=> L-Aspartate 4-semialdehyde + NADPH + H+ (R01775, EC 1.1.1.3). Catalysed by homoserine dehydrogenase: MEBOL_006329.
(4) L-Homoserine => O-Phospho-L-homoserine. ATP + L-Homoserine <=> ADP + O-Phospho-L-homoserine (R01771, EC 2.7.1.39). Catalysed by homoserine kinase type II: MEBOL_000794.
(5) O-Phospho-L-homoserine => L-Threonine. O-Phospho-L-homoserine + H2O <=> L-Threonine + Orthophosphate (R01466, EC 4.2.3.1). Catalysed by threonine synthase: MEBOL_006639.

[Reaction sequence 2]
(1) 3-Phospho-D-glycerate <=> 3-Phosphonooxypyruvate. 3-Phospho-D-glycerate + NAD+ <=> 3-Phosphonooxypyruvate + NADH + H+ (R01513, EC 1.1.1.95). Catalysed by D-3-phosphoglycerate dehydrogenase / 2-oxoglutarate reductase: MEBOL_002018.
(2) 3-Phosphonooxypyruvate <=> O-Phospho-L-serine. O-Phospho-L-serine + 2-Oxoglutarate <=> 3-Phosphonooxypyruvate + L-Glutamate (R04173, EC 2.6.1.52). Catalysed by phosphoserine aminotransferase: MEBOL_005854.
(3) O-Phospho-L-serine => L-Serine. O-Phospho-L-serine + H2O <=> L-Serine + Orthophosphate (R00582, EC 3.1.3.3). Catalysed by phosphoserine phosphatase: MEBOL_004530.

[Reaction sequence 3]
(1) Glycine + Lipoylprotein <=> [Protein]-S8-aminomethyldihydrolipoyllysine + CO2 (R03425, EC 1.4.4.2). Catalysed by glycine cleavage system P protein (glycine dehydrogenase): MEBOL_000132.
(2) [Protein]-S8-aminomethyldihydrolipoyllysine + Tetrahydrofolate <=> Dihydrolipoylprotein + 5,10-Methylenetetrahydrofolate + Ammonia (R04125, EC 2.1.2.10). Catalysed by glycine cleavage system T protein (aminomethyltransferase): MEBOL_000134.
(3) Dihydrolipoylprotein => Lipoylprotein. Dihydrolipoylprotein + NAD+ <=> Lipoylprotein + NADH + H+ (R03815, EC 1.8.1.4). Catalysed by dihydrolipoyl dehydrogenase: MEBOL_006201.
(4) From the substrate of step 2: Glycine + Tetrahydrofolate => Ammonia + 5,10-Methylenetetrahydrofolate. Glycine + Tetrahydrofolate + NAD+ <=> 5,10-Methylenetetrahydrofolate + Ammonia + CO2 + NADH + H+ (R01221, EC 1.4.1.27). Catalysed by glycine cleavage system P protein (glycine dehydrogenase): MEBOL_000132; dihydrolipoyl dehydrogenase: MEBOL_006201; glycine cleavage system T protein (aminomethyltransferase): MEBOL_000134; glycine cleavage system H protein: MEBOL_000133.

[Reaction sequence 4]
(1) L-Serine + L-Homocysteine => L-Cystathionine. L-Serine + L-Homocysteine <=> L-Cystathionine + H2O (R01290, EC 4.2.1.22). Catalysed by cystathionine beta-synthase: MEBOL_001204, MEBOL_000648.
(2) L-Cystathionine <=> L-Cysteine. L-Cystathionine + H2O <=> L-Cysteine + Ammonia + 2-Oxobutanoate (R01001, EC 4.4.1.1). Catalysed by cystathionine gamma-lyase: MEBOL_001210.

[Further reactions]
- Glycine <=> L-Serine. 5,10-Methylenetetrahydrofolate + Glycine + H2O <=> Tetrahydrofolate + L-Serine (R00945, EC 2.1.2.1). Catalysed by glycine hydroxymethyltransferase: MEBOL_005968.
- L-Serine => Pyruvate. L-Serine <=> Pyruvate + Ammonia (R00220, EC 4.3.1.17, 4.3.1.19). Catalysed by L-serine dehydratase: MEBOL_000487; threonine dehydratase: MEBOL_004950, MEBOL_001534.
- Choline => Betaine aldehyde. Choline + Acceptor <=> Betaine aldehyde + Reduced acceptor (R01025, EC 1.1.99.1). Catalysed by choline dehydrogenase: MEBOL_006360.
- L-2,4-Diaminobutanoate => 1,3-Diaminopropane. L-2,4-Diaminobutanoate <=> 1,3-Diaminopropane + CO2 (R07650, EC 4.1.1.86). Catalysed by L-2,4-diaminobutyrate decarboxylase: MEBOL_002529.
- L-Threonine <=> Glycine. L-Threonine <=> Glycine + Acetaldehyde (R00751, EC 4.1.2.48). Catalysed by threonine aldolase: MEBOL_001907, MEBOL_004978, MEBOL_007803.
- Glycine <=> L-2-Amino-3-oxobutanoic acid. Acetyl-CoA + Glycine <=> CoA + L-2-Amino-3-oxobutanoic acid (R00371, EC 2.3.1.29). Catalysed by glycine C-acetyltransferase: MEBOL_004475.
- Aminoacetone => Methylglyoxal. Aminoacetone + H2O + Oxygen <=> Methylglyoxal + Ammonia + Hydrogen peroxide (R02529, EC 1.4.3.21). Catalysed by primary-amine oxidase: MEBOL_005828.
- Glycine <=> Glyoxylate. Glycine + 2-Oxoglutarate <=> Glyoxylate + L-Glutamate (R00372, EC 2.6.1.44). Catalysed by alanine-glyoxylate transaminase / serine-glyoxylate transaminase / serine-pyruvate transaminase: MEBOL_002944.
- Glycine <=> L-Allothreonine. L-Allothreonine <=> Glycine + Acetaldehyde (R06171, EC 4.1.2.48). Catalysed by threonine aldolase: MEBOL_001907, MEBOL_004978, MEBOL_007803.
- L-Allothreonine => L-2-Amino-3-oxobutanoic acid. L-Allothreonine + NADP+ <=> L-2-Amino-3-oxobutanoic acid + NADPH + H+ (R10851, EC 1.1.1.381). Catalysed by 3-hydroxy acid dehydrogenase / malonic semialdehyde reductase: MEBOL_003541.
- L-Threonine => 2-Oxobutanoate. L-Threonine <=> 2-Oxobutanoate + Ammonia (R00996, EC 4.3.1.19). Catalysed by threonine dehydratase: MEBOL_004950, MEBOL_001534.
- L-Serine <=> Hydroxypyruvate. L-Serine + Pyruvate <=> Hydroxypyruvate + L-Alanine (R00585, EC 2.6.1.51). Catalysed by alanine-glyoxylate transaminase / serine-glyoxylate transaminase / serine-pyruvate transaminase: MEBOL_002944.
- L-Serine <=> Glycine. L-Serine + Glyoxylate <=> Hydroxypyruvate + Glycine (R00588, EC 2.6.1.45). Catalysed by alanine-glyoxylate transaminase / serine-glyoxylate transaminase / serine-pyruvate transaminase: MEBOL_002944.
- L-Serine => L-Cysteine. L-Serine + Hydrogen sulfide <=> L-Cysteine + H2O (R00891, EC 4.2.1.22). Catalysed by cystathionine beta-synthase: MEBOL_001204, MEBOL_000648.
- L-Serine => Phosphatidylserine. CDP-diacylglycerol + L-Serine <=> CMP + Phosphatidylserine (R01800, EC 2.7.8.8). Catalysed by CDP-diacylglycerol---serine O-phosphatidyltransferase: MEBOL_000302, MEBOL_004983.
- L-Serine => L-Tryptophan. L-Serine + Indoleglycerol phosphate <=> L-Tryptophan + D-Glyceraldehyde 3-phosphate + H2O (R02722, EC 4.2.1.20). Catalysed by tryptophan synthase alpha chain: MEBOL_001816; tryptophan synthase beta chain: MEBOL_001815.
- D-Glycerate => 2-Phospho-D-glycerate. D-Glycerate + ATP <=> 2-Phospho-D-glycerate + ADP (R08572, EC 2.7.1.165). Catalysed by glycerate 2-kinase: MEBOL_001235.
- 2-Phospho-D-glycerate <=> 3-Phospho-D-glycerate (R01518, EC 5.4.2.11, 5.4.2.12). Catalysed by 2,3-bisphosphoglycerate-dependent phosphoglycerate mutase: MEBOL_002651; 2,3-bisphosphoglycerate-independent phosphoglycerate mutase: MEBOL_000474.

[Compounds on the reference map, across all species]
CO2; Ammonia; Pyruvate; Glycine; Glyoxylate; L-Aspartate; L-Serine; L-Tryptophan; L-Cysteine; Tetrahydrofolate; 2-Oxobutanoate; Choline; 5,10-Methylenetetrahydrofolate; Hydroxypyruvate; L-Threonine; 3-Phospho-D-glycerate; Sarcosine; D-Glycerate; L-Homoserine; Creatine; 5-Aminolevulinate; L-Aspartate 4-semialdehyde; Methylglyoxal; Betaine aldehyde; Guanidinoacetate; 2-Phospho-D-glycerate; Betaine; D-Serine; 1,3-Diaminopropane; O-Phospho-L-serine; N,N-Dimethylglycine; O-Phospho-L-homoserine; [Protein]-S8-aminomethyldihydrolipoyllysine; Aminoacetone; Lipoylprotein; L-Cystathionine; Phosphatidylserine; Dihydrolipoylprotein; 4-Phospho-L-aspartate; (R)-1-Aminopropan-2-ol; 3-Phosphonooxypyruvate; L-2,4-Diaminobutanoate; L-2-Amino-3-oxobutanoic acid; L-Allothreonine; Ectoine; N(gamma)-Acetyldiaminobutyrate; 5-Hydroxyectoine; N(alpha)-Acetyl-L-2,4-diaminobutyrate

The pathway described above: Glycine, serine and threonine metabolism - Melittangium boletus
KEGG pathway mbd00260
Class: Metabolism > Amino acid metabolism

Serine is derived from 3-phospho-D-glycerate, an intermediate of glycolysis, and glycine is derived from serine. Threonine is an essential amino acid, which animals cannot synthesize. In bacteria and plants, threonine is derived from aspartate.

[Modules complete in this genome]
- Serine biosynthesis, glycerate-3P => serine (M00020)
- Cysteine biosynthesis, homocysteine + serine => cysteine (M00338)
- Threonine biosynthesis, aspartate => homoserine => threonine (M00018)
- Glycine cleavage system (M00621)

[Related pathways]
- Glycolysis / Gluconeogenesis; Citrate cycle (TCA cycle); Purine metabolism; Alanine, aspartate and glutamate metabolism; Cysteine and methionine metabolism; Valine, leucine and isoleucine biosynthesis; Lysine biosynthesis; Arginine and proline metabolism; Cyanoamino acid metabolism; D-Amino acid metabolism; Glycerophospholipid metabolism; Sphingolipid metabolism; Pyruvate metabolism; Glyoxylate and dicarboxylate metabolism; Propanoate metabolism; Methane metabolism; Porphyrin metabolism; Sulfur metabolism
